A KEGG organism pathway
Organism: Acidianus manzaensis (Prokaryotes > Archaea > Thermoproteota > Acidianus)
The steps and any description are KEGG's general ones. This genome's genes are matched to them by orthology.

[Reactions]
2,4-Diamino-6-nitrotoluene <=> 2,4-Diamino-6-hydroxylaminotoluene (R08034, EC 1.12.99.6, 1.2.7.1). Catalysed by pyruvate ferredoxin oxidoreductase alpha subunit: B6F84_00950; pyruvate ferredoxin oxidoreductase beta subunit: B6F84_00945, B6F84_13220; pyruvate ferredoxin oxidoreductase delta subunit: B6F84_00955, B6F84_13230; pyruvate ferredoxin oxidoreductase gamma subunit: B6F84_00960, B6F84_13235; hydrogenase large subunit: B6F84_04120, B6F84_04305; hydrogenase small subunit: B6F84_04135; uptake hydrogenase small subunit: B6F84_04420; uptake hydrogenase large subunit: B6F84_04425, B6F84_04435.

[Compounds on the reference map, across all species]
4-Cresol; (S)-Methylmalonate semialdehyde; 2,4-Dinitrotoluene; 2,4-Diaminotoluene; Trinitrotoluene; 4-Hydroxylamino-2,6-dinitrotoluene; 2-Hydroxylamino-4,6-dinitrotoluene; 4-Amino-2,6-dinitrotoluene; 2-Amino-4,6-dinitrotoluene; 2,4-Diamino-6-nitrotoluene; 2,6-Diamino-4-nitrotoluene; 2-Amino-4-nitrotoluene; 2,4-Diamino-6-hydroxylaminotoluene; 2,4,6-Triaminotoluene; 2,4,6-Trihydroxytoluene; 2,4-Dihydroxylamino-6-nitrotoluene; 4-Amino-2-hydroxylamino-6-nitrotoluene; 4,4',6,6'-Tetranitro-2,2'-azoxytoluene; 2,4',6,6'-Tetranitro-2',4-azoxytoluene; 2,2',6,6'-Tetranitro-4,4'-azoxytoluene; 2-Amino-5-hydroxyl-4-hydroxylamino-6-nitrotoluene; 4-Acetamido-2-amino-6-nitrotoluene; 4-Methyl-5-nitrocatechol; 2-Hydroxy-5-methylquinone; 2,4,5-Trihydroxytoluene; cis,cis-2,4-Dihydroxy-5-methyl-6-oxo-2,4-hexadienoate; 4-Amino-2-nitrotoluene

Name of this pathway: Nitrotoluene degradation - Acidianus manzaensis
KEGG pathway aman00633
Class: Metabolism > Xenobiotics biodegradation and metabolism

[Related pathways]
Valine, leucine and isoleucine degradation; Toluene degradation
